MapMan bin: Carbohydrate metabolism
Species: Carica papaya
Database: MapMan bin assignment (PLAZA 5.0)
Identifier: 3
Child terms with annotated genes: Carbohydrate metabolism > sucrose metabolism (37); Carbohydrate metabolism > gluconeogenesis (6); Carbohydrate metabolism > fermentation (10); Carbohydrate metabolism > plastidial glycolysis (11); Carbohydrate metabolism > nucleotide sugar biosynthesis (44); Carbohydrate metabolism > starch metabolism (47); Carbohydrate metabolism > trehalose metabolism (9); Carbohydrate metabolism > oligosaccharide metabolism (8); Carbohydrate metabolism > sorbitol metabolism (4); Carbohydrate metabolism > mannose metabolism (5); Carbohydrate metabolism > galactose metabolism (1); Carbohydrate metabolism > ribose metabolism (1); Carbohydrate metabolism > oxidative pentose phosphate pathway (16)

Carbohydrate metabolism > sucrose metabolism (37):
Cpa.g.sc29.123 Cpa.g.c29609 Cpa.g.sc104.108 Cpa.g.sc178.21 Cpa.g.sc1.410 Cpa.g.sc142.9 Cpa.g.sc2.427 Cpa.g.sc21.231 Cpa.g.sc2.232 Cpa.g.sc50.160 Cpa.g.sc129.39 Cpa.g.sc36.68 Cpa.g.sc151.21 Cpa.g.sc178.35 Cpa.g.sc249.5 Cpa.g.sc116.34 Cpa.g.sc36.95 Cpa.g.sc66.27 Cpa.g.sc21.192 Cpa.g.sc78.23 Cpa.g.sc29.125 Cpa.g.sc183.30 Cpa.g.sc84.20 Cpa.g.sc222.17 Cpa.g.sc26.36
Cpa.g.sc82.65 Cpa.g.sc37.198 Cpa.g.sc25.21 Cpa.g.sc3.313 Cpa.g.sc217.19 Cpa.g.sc21.232 Cpa.g.sc12.98 Cpa.g.sc83.22 Cpa.g.sc81.140 Cpa.g.sc119.50 Cpa.g.sc46.57 Cpa.g.sc9.1

Carbohydrate metabolism > gluconeogenesis (6):
- Cpa.g.sc198.3
- Cpa.g.sc198.4
- Cpa.g.sc129.27
- Cpa.g.sc21.192
- Cpa.g.sc16.74
- Cpa.g.sc160.2

Carbohydrate metabolism > fermentation (10):
Cpa.g.sc120.23, Cpa.g.sc120.49, Cpa.g.sc124.36, Cpa.g.sc278.2, Cpa.g.sc29.108, Cpa.g.sc42.139, Cpa.g.sc49.68, Cpa.g.sc69.12, Cpa.g.sc7.43, Cpa.g.sc8.185

Carbohydrate metabolism > plastidial glycolysis (11):
Cpa.g.sc66.85, Cpa.g.sc6.420, Cpa.g.sc55.34, Cpa.g.sc13.89, Cpa.g.sc32.53, Cpa.g.sc2044.1, Cpa.g.sc106.27, Cpa.g.sc3499.1, Cpa.g.sc65.85, Cpa.g.sc3.18, Cpa.g.sc6.217

Carbohydrate metabolism > nucleotide sugar biosynthesis (44):
- Cpa.g.sc23.32
- Cpa.g.sc6.230
- Cpa.g.sc108.76
- Cpa.g.sc43.20
- Cpa.g.sc454.1
- Cpa.g.sc123.13
- Cpa.g.sc64.151
- Cpa.g.sc2126.1
- Cpa.g.sc115.31
- Cpa.g.sc139.7
- Cpa.g.sc29.25
- Cpa.g.sc23.33
- Cpa.g.sc30.136
- Cpa.g.sc157.50
- Cpa.g.sc9.262
- Cpa.g.sc1.156
- Cpa.g.sc33.165
- Cpa.g.sc5.19
- Cpa.g.c26718.2
- Cpa.g.sc74.69
- Cpa.g.sc1095.2
- Cpa.g.sc79.25
- Cpa.g.sc18.107
- Cpa.g.sc35.36
- Cpa.g.sc14.210
- Cpa.g.sc148.1
- Cpa.g.sc29.97
- Cpa.g.c33489.1
- Cpa.g.sc78.51
- Cpa.g.sc39.114
- Cpa.g.sc1.388
- Cpa.g.sc50.75
- Cpa.g.sc114.6
- Cpa.g.sc43.21
- Cpa.g.sc1123.2
- Cpa.g.sc47.43
- Cpa.g.sc1.107
- Cpa.g.sc190.9
- Cpa.g.sc115.46
- Cpa.g.sc39.19
- Cpa.g.sc127.53
- Cpa.g.sc94.20
- Cpa.g.sc14.161
- Cpa.g.sc285.6

Carbohydrate metabolism > starch metabolism (47):
- Cpa.g.c36490
- Cpa.g.c42295
- Cpa.g.sc1000.1
- Cpa.g.sc102.25
- Cpa.g.sc115.45
- Cpa.g.sc116.41
- Cpa.g.sc1188.1
- Cpa.g.sc12.148
- Cpa.g.sc12.268
- Cpa.g.sc128.70
- Cpa.g.sc136.75
- Cpa.g.sc14.158
- Cpa.g.sc14.168
- Cpa.g.sc147.24
- Cpa.g.sc152.17
- Cpa.g.sc16.112
- Cpa.g.sc17.97
- Cpa.g.sc170.55
- Cpa.g.sc18.253
- Cpa.g.sc19.85
- Cpa.g.sc196.11
- Cpa.g.sc215.12
- Cpa.g.sc217.10
- Cpa.g.sc26.206
- Cpa.g.sc26.242
- Cpa.g.sc27.5
- Cpa.g.sc3.93
- Cpa.g.sc309.3
- Cpa.g.sc36.185
- Cpa.g.sc37.97
- Cpa.g.sc4.193
- Cpa.g.sc43.152
- Cpa.g.sc485.4
- Cpa.g.sc49.17
- Cpa.g.sc49.22
- Cpa.g.sc5.271
- Cpa.g.sc5.62
- Cpa.g.sc502.2
- Cpa.g.sc53.156
- Cpa.g.sc53.158
- Cpa.g.sc57.53
- Cpa.g.sc59.40
- Cpa.g.sc62.172
- Cpa.g.sc69.90
- Cpa.g.sc8.311
- Cpa.g.sc801.2
- Cpa.g.sc92.60

Carbohydrate metabolism > trehalose metabolism (9):
- Cpa.g.sc17.166
- Cpa.g.sc17.165
- Cpa.g.sc29.128
- Cpa.g.sc77.64
- Cpa.g.sc36.114
- Cpa.g.sc405.5
- Cpa.g.sc273.1
- Cpa.g.sc15.13
- Cpa.g.sc3.314

Carbohydrate metabolism > oligosaccharide metabolism (8):
- Cpa.g.sc108.53
- Cpa.g.sc145.23
- Cpa.g.sc146.68
- Cpa.g.sc18.80
- Cpa.g.sc46.40
- Cpa.g.sc48.195
- Cpa.g.sc69.62
- Cpa.g.sc92.35

Carbohydrate metabolism > sorbitol metabolism (4):
- Cpa.g.sc4.221
- Cpa.g.sc4.222
- Cpa.g.sc150.11
- Cpa.g.sc4.220

Carbohydrate metabolism > mannose metabolism (5):
Cpa.g.sc2.243 Cpa.g.sc74.91 Cpa.g.sc282.4 Cpa.g.sc53.86 Cpa.g.sc150.11

Carbohydrate metabolism > galactose metabolism (1):
Cpa.g.sc9.29

Carbohydrate metabolism > ribose metabolism (1):
Cpa.g.sc77.106

Carbohydrate metabolism > oxidative pentose phosphate pathway (16):
- Cpa.g.sc65.113
- Cpa.g.sc3.290
- Cpa.g.sc48.205
- Cpa.g.sc18.104
- Cpa.g.sc38.67
- Cpa.g.sc211.24
- Cpa.g.sc70.14
- Cpa.g.sc122.20
- Cpa.g.sc1.149
- Cpa.g.sc117.78
- Cpa.g.sc2215.1
- Cpa.g.sc130.39
- Cpa.g.sc171.31
- Cpa.g.sc3.135
- Cpa.g.sc36.1
- Cpa.g.sc99.51
